Pathway: Valine, leucine and isoleucine degradation - Lactobacillus acetotolerans
KEGG pathway lae00280
Organism: Lactobacillus acetotolerans (Prokaryotes > Bacteria > Bacilli > Lactobacillus)
Projected from a reference pathway through KEGG orthologs, so not all of it need apply to this organism.
Class: Metabolism > Amino acid metabolism

## Reactions
- Acetyl-CoA <=> Acetoacetyl-CoA. 2 Acetyl-CoA <=> CoA + Acetoacetyl-CoA (R00238, EC 2.3.1.9). Catalysed by acetyl-CoA C-acetyltransferase: LBAT_1229.
- Acetyl-CoA + Acetoacetyl-CoA => (S)-3-Hydroxy-3-methylglutaryl-CoA. (S)-3-Hydroxy-3-methylglutaryl-CoA + CoA <=> Acetyl-CoA + H2O + Acetoacetyl-CoA (R01978, EC 2.3.3.10). Catalysed by hydroxymethylglutaryl-CoA synthase: LBAT_1226.
